AGORA2 Corynebacterium striatum ATCC 6940: Cholesterol metabolism
Organism: Corynebacterium striatum ATCC 6940
3 reactions and 2 genes.

1. Dimethylallyltranstransferase (DMATT), EC 2.5.1.1
   Dimethylallyl diphosphate + Isopentenyl diphosphate => Geranyl diphosphate + Diphosphate  (cytosol)
   Genes: g.1991.peg.1811 and g.1991.peg.1811 and unknown gene and g.1991.peg.1811

2. Geranyltranstransferase (GRTT), EC 2.5.1.10
   Geranyl diphosphate + Isopentenyl diphosphate => Farnesyl diphosphate + Diphosphate  (cytosol)
   Genes: (unknown gene and g.1991.peg.1811 and g.1991.peg.1811 and g.1991.peg.1811) or g.1991.peg.1811

3. Farnesyltranstransferase (FRTT), EC 2.5.1.29
   Farnesyl diphosphate + Isopentenyl diphosphate => 2-trans,6-trans,10-trans-geranylgeranyl diphosphate(3-) + Diphosphate  (cytosol)
   Genes: g.1991.peg.1811 or g.1991.peg.632